Sterol biosynthesis in Vanilla planifolia

Class: Steroid biosynthesis. Proteins placed by automatic annotation (unreviewed entries).

Member: 24-methylenesterol C-methyltransferase (EC 2.1.1.143). Genes: HPP92_014431 (A0A835QMQ3)
  24-methylidenelophenol + S-adenosyl-L-methionine = (Z)-24-ethylidenelophenol + S-adenosyl-L-homocysteine + H(+) [RHEA:21044]
Other members. Genes: HPP92_023572 (A0A835PTM0)
